2-O-alpha-Mannosyl-D-glycerate Degradation (PW512296)

Organism: Helicobacter bilis ATCC 43879
Category: Metabolic
Propagated by homology from PW002096

Description:
2-O-α-Mannosyl-D-glycerate (MG; also named as Alpha-Mannosylglycerate) is an organic compound that will affect the osmosis in hyperthermophilic archaea and bacteria. In E.coli, 2-O-α-mannosyl-D-glycerate PTS permease (mngA) import MG into cell, and then phosphorylate MG to 2-O-(6-phospho-α-mannosyl)-D-glycerate by phosphocarrier protein HPr. 2-O-(6-phospho-α-mannosyl)-D-glycerate is converted to glyceric acid as well as mannose 6-phosphate by alpha-mannosidase mngB. Finally, glyceric acid is catalyzed to 2-Phospho-D-glyceric acid with ATP as energy source by Glycerate kinase 2. E.coli can't use MG as osmotic stress protection, but it can use MG as a carbon source.

Genes in the diagram:
HRAG_02418, HRAG_01110, HRAG_01645, HRAG_00713

Compounds and other labels in the diagram:
2(α-D-Mannosyl)-D-glycerate; 2-O-(6-Phospho-α-mannosyl)-D-glycerate; 2-Phospho-D-glyceric acid; Adenosine diphosphate; Adenosine triphosphate; Gluconeogenesis; Glyceric acid; Hydrogen Ion; L-Malic acid; Mannose 6-phosphate; Protein; Water